Organism: Mus musculus (translated from human by orthology)
Evidence: text mining, prediction, high-throughput screens or automatic expansion of pathway diagrams; not curated as such by hand

Text-mined or predicted regulation:
1. Transcription factors without a cited paper, each regulates transcription of [this gene product]: Cebpa, Gata6, Hhex, Nr2f6, Usf2 [ReMap, DoRothEA confidence D]; E2f4, Foxp1, Stat1 [PAZAR, DoRothEA confidence D]

Target: Flvcr2
Identifier: Q91X85
Protein name: Choline/ethanolamine transporter FLVCR2